Pathway: D-Amino acid metabolism - Anaeromyxobacter paludicola
KEGG pathway apau00470
Organism: Anaeromyxobacter paludicola (Prokaryotes > Bacteria > Myxococcota > Anaeromyxobacter)
Genes are placed on KEGG's reference pathway by orthology. The organism may not use every step.
Class: Metabolism > Metabolism of other amino acids

Reactions:
  L-Arginine <=> D-Arginine (R00567, EC 5.1.1.10). Catalysed by amino-acid racemase: AMPC_33240.
  L-Alanine <=> D-Alanine (R00401, EC 5.1.1.1). Catalysed by alanine racemase: AMPC_06790.
  D-Alanine => D-Alanyl-D-alanine. ATP + 2 D-Alanine <=> ADP + Orthophosphate + D-Alanyl-D-alanine (R01150, EC 6.3.2.4). Catalysed by D-alanine-D-alanine ligase: ddl (AMPC_34150).
  L-Glutamine <=> D-Glutamine (R00579, EC 5.1.1.10). Catalysed by amino-acid racemase: AMPC_33240.
  D-Glutamine => D-Glutamate. D-Glutamine + H2O <=> D-Glutamate + Ammonia (R01579, EC 3.5.1.2). Catalysed by phosphoribosylformylglycinamidine synthase subunit PurQ / glutaminase: purQ (AMPC_33520).
  D-Glutamate => UDP-N-acetylmuramoyl-L-alanyl-D-glutamate. ATP + UDP-N-acetylmuramoyl-L-alanine + D-Glutamate <=> ADP + Orthophosphate + UDP-N-acetylmuramoyl-L-alanyl-D-glutamate (R02783, EC 6.3.2.9). Catalysed by UDP-N-acetylmuramoylalanine--D-glutamate ligase: murD (AMPC_34200).
  L-Glutamate <=> D-Glutamate (R00260, EC 5.1.1.3). Catalysed by glutamate racemase: murI (AMPC_21190).
  L-Serine <=> D-Serine (R00589, EC 5.1.1.10). Catalysed by amino-acid racemase: AMPC_33240.
  L-Ornithine <=> D-Ornithine (R00672, EC 5.1.1.10). Catalysed by amino-acid racemase: AMPC_33240.
  L-Cysteine <=> D-Cysteine (R00903, EC 5.1.1.10). Catalysed by amino-acid racemase: AMPC_33240.
  LL-2,6-Diaminoheptanedioate <=> meso-2,6-Diaminoheptanedioate (R02735, EC 5.1.1.7). Catalysed by diaminopimelate epimerase: dapF (AMPC_21990).
  meso-2,6-Diaminoheptanedioate => L-Lysine. meso-2,6-Diaminoheptanedioate <=> L-Lysine + CO2 (R00451, EC 4.1.1.20). Catalysed by diaminopimelate decarboxylase: lysA (AMPC_25180).
  L-Lysine <=> D-Lysine (R00460, EC 5.1.1.10). Catalysed by amino-acid racemase: AMPC_33240.
  D-Lysine <=> (2R,5S)-2,5-Diaminohexanoate (R02852, EC 5.4.3.3). Catalysed by beta-lysine 5,6-aminomutase alpha subunit: AMPC_09800; beta-lysine 5,6-aminomutase beta subunit: AMPC_09780.

Compounds on the reference map, across all species:
Pyruvate; L-Glutamate; 2-Oxoglutarate; Oxaloacetate; Glycine; L-Alanine; L-Lysine; L-Aspartate; L-Arginine; L-Glutamine; L-Serine; L-Methionine; L-Ornithine; L-Phenylalanine; Acetaldehyde; L-Cysteine; D-Alanine; Putrescine; L-Histidine; L-Proline; Phenylpyruvate; L-Threonine; D-Glutamate; D-Aspartate; 5-Aminopentanoate; 2,5-Dioxopentanoate; D-Ornithine; N-Acetyl-L-glutamate; LL-2,6-Diaminoheptanedioate; meso-2,6-Diaminoheptanedioate; UDP-N-acetylmuramoyl-L-alanyl-D-glutamate; D-Lysine; D-Serine; D-Proline; D-Arginine; D-Cysteine; D-Glutamine; D-Threonine; D-Methionine; D-Alanyl-D-alanine; 5-Amino-2-oxopentanoic acid; Hydroxyproline; 4-Methylthio-2-oxobutanoic acid; Bacitracin; Cadaverine; D-Lombricine; 5-Oxo-D-proline; D-Phenylalanine; N-Phospho-D-lombricine; 6-Amino-2-oxohexanoate; 2-Amino-4-oxopentanoic acid; cis-4-Hydroxy-D-proline; 1-Pyrroline-2-carboxylate; 5-Guanidino-2-oxopentanoate; 5-D-Glutamyl-D-glutamyl-peptide; (2R,4S)-2,4-Diaminopentanoate; O-D-Alanyl-poly(ribitol phosphate); 1-Pyrroline-4-hydroxy-2-carboxylate; D-Alanyl-alanyl-poly(glycerolphosphate); (2R,5S)-2,5-Diaminohexanoate; N-Acetyl-D-phenylalanine; 2-Amino-5-oxohexanoate; Linatine; 2-Oxo-4-hydroxy-5-aminovalerate; Pyrrole-2-carboxylate; D-Histidine; Staphylopine; (2S)-2-Amino-4-{[(1R)-1-carboxy-2-(1H-imidazol-4-yl)ethyl]amino}butanoate; N-Acetyl-D-glutamate

Related pathways:
  Glycolysis / Gluconeogenesis; Citrate cycle (TCA cycle); Alanine, aspartate and glutamate metabolism; Glycine, serine and threonine metabolism; Cysteine and methionine metabolism; Lysine biosynthesis; Lysine degradation; Arginine and proline metabolism; Histidine metabolism; Phenylalanine metabolism; Peptidoglycan biosynthesis; Pyruvate metabolism
